Protein translocation > mitochondrion > inner mitochondrion membrane TIM22 insertion system > component Tim22
Musa acuminata, MapMan bin assignment (PLAZA 5.0)

Identifier: 23.2.4.1
Parent bin: Protein translocation > mitochondrion > inner mitochondrion membrane TIM22 insertion system

Genes assigned to this bin (2):
- Ma10_g01460
- Ma08_g21990
